Glutathione metabolism in unclassified Prevotella (metagenomic species pangenome msp_0894)
Subsystem of Gut microbiome atlas model msp_0894, a genome-scale metabolic model of unclassified Prevotella (metagenomic species pangenome msp_0894). It holds 8 reactions.
The model file names no subsystems; reactions are grouped by the subsystem or pathway that their identifiers have in BiGG, VMH, KEGG or MetaCyc, so a group may be only a fragment of its pathway.

- NADP + Isocitrate => NADPH + CO2 + 2-Oxoglutarate in the cytosol. Isocitrate:NADP+ oxidoreductase (decarboxylating) (EC 1.1.1.42), no gene assigned.
- H2O2 + 2 GSH => 2 H2O + Oxidized glutathione in the cytosol. Glutathione:hydrogen-peroxide oxidoreductase (EC 1.11.1.9), no gene assigned.
- H2O + GSH <=> L-Glutamate + Cys-Gly in the cytosol. glutathione hydralase (periplasmic) (EC 2.3.2.2, 3.4.11.4), no gene assigned.
- H2O + Cys-Gly <=> Glycine + L-Cysteine in the cytosol. membrane alanyl aminopeptidase (EC 3.4.11.2, 3.4.11.1, 3.4.11.23, 3.4.13.3), no gene assigned.
- ATP + GSH + Spermidine => ADP + Phosphate + H+ + Glutathionylspermidine in the cytosol. gamma-L-Glutamyl-L-cysteinyl-glycine:spermidine ligase (ADP-forming) (EC 6.3.1.8, 6.3.1.9), no gene assigned.
- H2O + Glutathionylspermidine <=> GSH + Spermidine in the cytosol. gamma-L-Glutamyl-L-cysteinyl-glycine:spermidine amidase (EC 3.5.1.-, 3.5.1.78), no gene assigned.
- H2O + 2'-Deoxyribonucleoside diphosphate + Tryparedoxin disulfide => 2 H+ + Ribonucleoside diphosphate + Tryparedoxin in the cytosol. 2'-deoxyribonucleoside-diphosphate:tryparedoxin-disulfide (EC 1.17.4.1), no gene assigned.
- TSH + Ribonucleoside diphosphate => H2O + TSST + 2'-Deoxyribonucleoside diphosphate in the cytosol. 2'-deoxyribonucleoside-diphosphate:trypanothione-disulfide (EC 1.17.4.1), no gene assigned.